MapMan bin: Carbohydrate metabolism > nucleotide sugar biosynthesis > UDP-N-acetylglucosamine biosynthesis > de novo biosynthesis > glucosamine 6-phosphate N-acetyltransferase
Species: Brachypodium distachyon
Database: MapMan bin assignment (PLAZA 5.0)
Identifier: 3.13.9.1.2
Parent bin: Carbohydrate metabolism > nucleotide sugar biosynthesis > UDP-N-acetylglucosamine biosynthesis > de novo biosynthesis

Genes assigned to this bin (2):
- LOC100830456 (glucosamine 6-phosphate N-acetyltransferase 1)
- LOC100839517 (probable glucosamine 6-phosphate N-acetyltransferase 2)
